L-histidine biosynthesis in Seonamhaeicola algicola

Class: Amino-acid biosynthesis. Proteins placed by automatic annotation (unreviewed entries).

Sub-pathway: L-histidine from 5-phospho-alpha-D-ribose 1-diphosphate
Step 1 of 9: ATP phosphoribosyltransferase (EC 2.4.2.17). Genes: hisG (FUA26_06050, A0A5C7ASD3)
  1-(5-phospho-beta-D-ribosyl)-ATP + diphosphate = 5-phospho-alpha-D-ribose 1-diphosphate + ATP [RHEA:18473]
Step 3 of 9: phosphoribosyl-AMP cyclohydrolase (EC 3.5.4.19); phosphoribosyl-ATP diphosphatase (EC 3.6.1.31). Genes: hisI (FUA26_06015, A0A5C7AVJ2)
  1-(5-phospho-beta-D-ribosyl)-5'-AMP + H2O = 1-(5-phospho-beta-D-ribosyl)-5-[(5-phospho-beta-D-ribosylamino)methylideneamino]imidazole-4-carboxamide [RHEA:20049]
  1-(5-phospho-beta-D-ribosyl)-ATP + H2O = 1-(5-phospho-beta-D-ribosyl)-5'-AMP + diphosphate + H(+) [RHEA:22828]
Step 4 of 9: 1-(5-phosphoribosyl)-5-[(5-phosphoribosylamino)methylideneamino]imidazole-4-carboxamide isomerase (EC 5.3.1.16). Genes: hisA (FUA26_06025, A0A5C7AVD7)
  1-(5-phospho-beta-D-ribosyl)-5-[(5-phospho-beta-D-ribosylamino)methylideneamino]imidazole-4-carboxamide = 5-[(5-phospho-1-deoxy-D-ribulos-1-ylimino)methylamino]-1-(5-phospho-beta-D-ribosyl)imidazole-4-carboxamide [RHEA:15469]
Step 5 of 9: imidazole glycerol-phosphate synthase (EC 4.3.2.10). Genes: hisF (FUA26_06020, A0A5C7B153)
  5-[(5-phospho-1-deoxy-D-ribulos-1-ylimino)methylamino]-1-(5-phospho-beta-D-ribosyl)imidazole-4-carboxamide + L-glutamine = D-erythro-1-(imidazol-4-yl)glycerol 3-phosphate + 5-amino-1-(5-phospho-beta-D-ribosyl)imidazole-4-carboxamide + L-glutamate + H(+) [RHEA:24793]
Step 5 of 9: imidazole glycerol-phosphate synthase (EC 4.3.2.10); glutaminase (EC 3.5.1.2). Genes: hisH (FUA26_06030, A0A5C7AU39)
  5-[(5-phospho-1-deoxy-D-ribulos-1-ylimino)methylamino]-1-(5-phospho-beta-D-ribosyl)imidazole-4-carboxamide + L-glutamine = D-erythro-1-(imidazol-4-yl)glycerol 3-phosphate + 5-amino-1-(5-phospho-beta-D-ribosyl)imidazole-4-carboxamide + L-glutamate + H(+) [RHEA:24793]
  L-glutamine + H2O = L-glutamate + NH4(+) [RHEA:15889]
Step 6 of 9: imidazoleglycerol-phosphate dehydratase (EC 4.2.1.19); histidinol-phosphatase (EC 3.1.3.15). Genes: hisB (FUA26_06035, A0A5C7AYQ0)
  D-erythro-1-(imidazol-4-yl)glycerol 3-phosphate = 3-(imidazol-4-yl)-2-oxopropyl phosphate + H2O [RHEA:11040]
  L-histidinol phosphate + H2O = L-histidinol + phosphate [RHEA:14465]
Step 7 of 9: histidinol-phosphate transaminase (EC 2.6.1.9). Genes: hisC (FUA26_06040, A0A5C7ASB0)
  L-histidinol phosphate + 2-oxoglutarate = 3-(imidazol-4-yl)-2-oxopropyl phosphate + L-glutamate [RHEA:23744]
Step 9 of 9: histidinol dehydrogenase (EC 1.1.1.23). Genes: hisD (FUA26_06045, A0A5C7ATI4)
  L-histidinol + 2 NAD(+) + H2O = L-histidine + 2 NADH + 3 H(+) [RHEA:20641]
